Ubiquinone biosynthesis in Sphingomonas edaphi

Class: Cofactor biosynthesis. Proteins placed by automatic annotation (unreviewed entries).

Member: 4-hydroxybenzoate polyprenyltransferase (EC 2.5.1.39). Genes: ubiA (D3M59_04090, A0A418Q2M8)
  all-trans-octaprenyl diphosphate + 4-hydroxybenzoate = 4-hydroxy-3-(all-trans-octaprenyl)benzoate + diphosphate [RHEA:27782]
Member: 2-methoxy-6-polyprenyl-1,4-benzoquinol methylase (EC 2.1.1.201); demethylmenaquinone methyltransferase (EC 2.1.1.163). Genes: ubiE (D3M59_02035, A0A418Q1V8)
  a 2-methoxy-6-(all-trans-polyprenyl)benzene-1,4-diol + S-adenosyl-L-methionine = a 5-methoxy-2-methyl-3-(all-trans-polyprenyl)benzene-1,4-diol + S-adenosyl-L-homocysteine + H(+) [RHEA:28286]
  a 2-demethylmenaquinol + S-adenosyl-L-methionine = a menaquinol + S-adenosyl-L-homocysteine + H(+) [RHEA:42640]
Member: 3-demethylubiquinol 3-O-methyltransferase (EC 2.1.1.64); 2-polyprenyl-6-hydroxyphenol methylase (EC 2.1.1.222). Genes: ubiG (D3M59_04345, A0A418Q2F1)
  a 3-demethylubiquinol + S-adenosyl-L-methionine = a ubiquinol + S-adenosyl-L-homocysteine + H(+) [RHEA:44380]
  a 3-(all-trans-polyprenyl)benzene-1,2-diol + S-adenosyl-L-methionine = a 2-methoxy-6-(all-trans-polyprenyl)phenol + S-adenosyl-L-homocysteine + H(+) [RHEA:31411]
Member: 3-demethoxyubiquinol 3-hydroxylase (EC 1.14.99.60). Genes: coq7 (D3M59_04480, A0A418Q4B3)
  a 5-methoxy-2-methyl-3-(all-trans-polyprenyl)benzene-1,4-diol + AH2 + O2 = a 3-demethylubiquinol + A + H2O [RHEA:50908]
Other members. Genes: ubiB (D3M59_02040, A0A418Q1U8), D3M59_06370 (A0A418Q3R7)
